Pathway: Cobalamin transport and metabolism - Christiangramia sp. OXR-203
KEGG pathway chrn04980
Organism: Christiangramia sp. OXR-203 (Prokaryotes > Bacteria > Bacteroidota > Christiangramia)
Genes are placed on KEGG's reference pathway by orthology. The organism may not use every step.
Only part of this genome's gene assignments is listed here.
Class: Organismal Systems > Digestive system

## Interactions and regulation (reference wiring, genes placed by orthology)
  Key: -> activation, -| inhibition, => induced expression, =| repressed expression, --- binding, -+- dissociation, ..> indirect effect, -/- lost interaction, ... state change.
  Cobamide coenzyme -> scpA

## Genes
  scpA (T8I65_11125): methylmalonyl-CoA mutase [K01847; EC 5.4.99.2]
